Non-homologous end-joining - Mycobacteroides immunogenum
KEGG pathway miz03450
Organism: Mycobacteroides immunogenum (Prokaryotes > Bacteria > Actinomycetota > Mycobacteroides)
Derived from the reference map by orthology, which does not show that the pathway is active here.
Class: Genetic Information Processing > Replication and repair

[Genes]
- BAB75_05500: Ku protein [K10979]
- BAB75_05505: ATP-dependent DNA ligase [K01971; EC 6.5.1.1]
- BAB75_24850: DNA polymerase domain-containing protein [K01971; EC 6.5.1.1]
